Pentose phosphate pathway in Polymorphobacter multimanifer

Class: Carbohydrate degradation. Proteins placed by automatic annotation (unreviewed entries).

Sub-pathway: D-glyceraldehyde 3-phosphate and beta-D-fructose 6-phosphate from D-ribose 5-phosphate and D-xylulose 5-phosphate (non-oxidative stage)
Step 2 of 3: transaldolase (EC 2.2.1.2). Genes: tal (FHS79_002377, A0A841LG78)
  D-sedoheptulose 7-phosphate + D-glyceraldehyde 3-phosphate = D-erythrose 4-phosphate + beta-D-fructose 6-phosphate [RHEA:17053]

Sub-pathway: D-ribulose 5-phosphate from D-glucose 6-phosphate (oxidative stage)
Step 1 of 3: glucose-6-phosphate dehydrogenase (NADP(+)) (EC 1.1.1.49); glucose-6-phosphate dehydrogenase [NAD(P)(+)] (EC 1.1.1.363). Genes: zwf (FHS79_000394, A0A841L465)
  D-glucose 6-phosphate + NADP(+) = 6-phospho-D-glucono-1,5-lactone + NADPH + H(+) [RHEA:15841]
Step 2 of 3: 6-phosphogluconolactonase (EC 3.1.1.31). Genes: pgl (FHS79_002921, A0A841L8H0)
  6-phospho-D-glucono-1,5-lactone + H2O = 6-phospho-D-gluconate + H(+) [RHEA:12556]
